Organism: Streptomyces botrytidirepellens. Proteins placed by automatic annotation (unreviewed entries).

Sub-pathway: 2,5-dioxopentanoate from D-glucarate
Step 2 of 2: 5-dehydro-4-deoxyglucarate dehydratase (EC 4.2.1.41). Genes: EEJ42_49055 (A0A3M8SGT4), EEJ42_17400 (A0A3M8W755), EEJ42_10530 (A0A3M8WJP6)
  5-dehydro-4-deoxy-D-glucarate + H(+) = 2,5-dioxopentanoate + CO2 + H2O [RHEA:24608]

Pathway: D-glucarate degradation (carbohydrate acid metabolism) in Streptomyces botrytidirepellens.
